Protoheme biosynthesis in Maribacter ulvicola

Class: Porphyrin-containing compound metabolism. Proteins placed by automatic annotation (unreviewed entries).

Sub-pathway: protoheme from protoporphyrin-IX
Step 1 of 1: protoporphyrin ferrochelatase (EC 4.98.1.1); coproporphyrin ferrochelatase (EC 4.99.1.9). Genes: hemH (SAMN05421797_101605, A0A1N6PUQ9)
  heme b + 2 H(+) = protoporphyrin IX + Fe(2+) [RHEA:22584]
  Fe-coproporphyrin III + 2 H(+) = coproporphyrin III + Fe(2+) [RHEA:49572]
